Carnitine biosynthesis in Aspergillus fumigatus Af293

Class: Amine and polyamine biosynthesis. Proteins placed by automatic annotation (unreviewed entries).

Other members. Genes: AFUA_1G06180 (Q4WJF3)
